L-lysine degradation via saccharopine pathway in Aspergillus alliaceus

Class: Amino-acid degradation. Proteins placed by automatic annotation (unreviewed entries).

Other members. Genes: KGD2 (ETB97_003092, A0A8H6A1R7)
